4 hydroxyphenylacetate catabolism in Pseudoalteromonas piscicida DE2 B
Subsystem of EMBL GEMs Pseudoalteromonas piscicida DE2 B, a genome-scale metabolic model of Pseudoalteromonas piscicida DE2 B. It holds 7 reactions and 1 gene.
The model file names no subsystems; reactions are grouped by the subsystem or pathway that their identifiers have in BiGG, VMH, KEGG or MetaCyc, so a group may be only a fragment of its pathway.

- Flavin adenine dinucleotide reduced + O2 + 4-Hydroxyphenylacetate -> Flavin adenine dinucleotide oxidized + H2O + 3-4-Dihydroxyphenylacetate in the cytosol. 4 hydroxyphenylacetate 3 monooxygenase FADH2 (EC 1.14.14.9), no gene assigned.
- O2 + 3-4-Dihydroxyphenylacetate -> H+ + 2-Hydroxy-5-carboxymethylmuconate-Semialdehyde in the cytosol. 3 4 dihydroxyphenylacetate 2 3 dioxygenase (EC 1.13.11.15), no gene assigned.
- H2O + Nicotinamide adenine dinucleotide + 2-Hydroxy-5-carboxymethylmuconate-Semialdehyde -> 2 H+ + Nicotinamide adenine dinucleotide - reduced + 5-Carboxymethyl-2-hydroxymuconate in the cytosol. 4 carboxy 2 hydroxymuconate 6 semialdehyde dehydrogenase (EC 1.2.1.60), no gene assigned.
- 5-Carboxymethyl-2-hydroxymuconate -> 5-Carboxy-2-oxohept-3-enedioate in the cytosol. 5 carboxymethyl 2 hydroxymuconate delta isomerase (EC 5.3.3.10), no gene assigned.
- H+ + 5-Carboxy-2-oxohept-3-enedioate -> CO2 + 2-Hydroxyhepta-2-4-dienedioate in the cytosol. 5 carboxy 2 oxohept 3 enedioate decarboxylation, encoded by WP_088532017.1.
- H2O + 2-Hydroxyhepta-2-4-dienedioate -> 4-Hydroxy-2-ketopimelate in the cytosol. 2hh24dd hydratase, no gene assigned.
- 4-Hydroxy-2-ketopimelate -> Pyruvate + Succinic semialdehyde in the cytosol. 4h2kpi Lyase (EC 4.1.2.52), no gene assigned.